RNA polymerase - Zhongshania aliphaticivorans
KEGG pathway zal03020
Organism: Zhongshania aliphaticivorans (Prokaryotes > Bacteria > other Gammaproteobacteria > Zhongshania)
Derived from the reference map by orthology, which does not show that the pathway is active here.
Only part of this genome's gene assignments is listed here.
Class: Genetic Information Processing > Transcription

## Genes
* AZF00_02260: DNA-directed RNA polymerase subunit alpha [K03040; EC 2.7.7.6]
* rpoB (AZF00_02110): DNA-directed RNA polymerase subunit beta [K03043; EC 2.7.7.6]
* AZF00_02115: DNA-directed RNA polymerase subunit beta' [K03046; EC 2.7.7.6]
* AZF00_17970: DNA-directed RNA polymerase subunit omega [K03060; EC 2.7.7.6]
